Cell cycle organisation > germline development > male germ cell division > regulatory factor (DUO3)
Malus domestica, MapMan bin assignment (PLAZA 5.0)

Identifier: 13.7.1.3
Parent bin: Cell cycle organisation > germline development > male germ cell division

Genes assigned to this bin (2):
- MD10G1321400
- MD05G1346800
